EMBL GEMs Thermanaeromonas toyohensis ToBE: 4 hydroxyphenylacetate catabolism
Organism: Thermanaeromonas toyohensis ToBE
5 reactions and 2 genes.
The model file names no subsystems; reactions are grouped by the subsystem or pathway that their identifiers have in BiGG, VMH, KEGG or MetaCyc, so a group may be only a fragment of its pathway.

1. 4 hydroxyphenylacetate 3 monooxygenase FADH2, EC 1.14.14.9
   FADH2 + O2 + 4-Hydroxyphenylacetate -> FAD + H2O + 3-4-Dihydroxyphenylacetate  (cytosol)

2. 3 4 dihydroxyphenylacetate 2 3 dioxygenase, EC 1.13.11.15
   O2 + 3-4-Dihydroxyphenylacetate -> H+ + 2-Hydroxy-5-carboxymethylmuconate-Semialdehyde  (cytosol)

3. 4 carboxy 2 hydroxymuconate 6 semialdehyde dehydrogenase, EC 1.2.1.60
   H2O + NAD+ + 2-Hydroxy-5-carboxymethylmuconate-Semialdehyde -> 2 H+ + NADH + 5-Carboxymethyl-2-hydroxymuconate  (cytosol)
   Genes: WP_084663447.1

4. 5 carboxymethyl 2 hydroxymuconate delta isomerase, EC 5.3.3.10
   5-Carboxymethyl-2-hydroxymuconate -> 5-Carboxy-2-oxohept-3-enedioate  (cytosol)

5. 5 carboxy 2 oxohept 3 enedioate decarboxylation
   H+ + 5-Carboxy-2-oxohept-3-enedioate -> CO2 + 2-Hydroxyhepta-2-4-dienedioate  (cytosol)
   Genes: WP_084666891.1